Membrane Lipid Metabolism in Mucilaginibacter paludis DSM 18603
Subsystem of EMBL GEMs Mucilaginibacter paludis DSM 18603, a genome-scale metabolic model of Mucilaginibacter paludis DSM 18603. It holds 43 reactions and 22 genes.
The model file names no subsystems; reactions are grouped by the subsystem or pathway that their identifiers have in BiGG, VMH, KEGG or MetaCyc, so a group may be only a fragment of its pathway.

1. Acetyl-CoA C-acyltransferase (decanoyl-CoA) (r), EC 2.3.1.9
   3-Oxododecanoyl-CoA + CoA -> Acetyl-CoA + Decanoyl-CoA (n-C10:0CoA)  (cytosol)
   Genes: WP_008506399.1 or WP_040627967.1

2. Acetyl-CoA C-acetyltransferase, EC 2.3.1.9
   2 Acetyl-CoA <-> Acetoacetyl-CoA + CoA  (cytosol)
   Genes: WP_008506399.1 or WP_040627967.1

3. 3-hydroxyacyl-CoA dehydrogenase (acetoacetyl-CoA), EC 1.1.1.35
   Acetoacetyl-CoA + H+ + NADH <-> (S)-3-Hydroxybutanoyl-CoA + NAD+  (cytosol)
   Genes: WP_008512286.1

4. 3-hydroxyacyl-CoA dehydratase (3-hydroxybutanoyl-CoA), EC 4.2.1.55
   (S)-3-Hydroxybutanoyl-CoA <-> Crotonoyl-CoA + H2O  (cytosol)
   Genes: WP_008508723.1 or WP_008508838.1

5. Acyl-CoA dehydrogenase (butanoyl-CoA), EC 1.3.99.3
   Butanoyl-CoA + FAD <-> Crotonoyl-CoA + FADH2  (cytosol)
   Genes: WP_008506388.1

6. 3-ketoacyl-CoA thiolase, EC 2.3.1.9
   Acetoacetyl-CoA + CoA -> 2 Acetyl-CoA  (cytosol)
   Genes: WP_040627967.1

7. Acetyl-CoA C-acyltransferase (butanoyl-CoA) (r), EC 2.3.1.9
   Acetyl-CoA + Butanoyl-CoA <-> 3-Oxohexanoyl-CoA + CoA  (cytosol)
   Genes: WP_008506399.1 or WP_040627967.1

8. 3-hydroxyacyl-CoA dehydrogenase (3-oxohexanoyl-CoA), EC 1.1.1.35
   3-Oxohexanoyl-CoA + H+ + NADH <-> (S)-3-Hydroxyhexanoyl-CoA + NAD+  (cytosol)
   Genes: WP_008506400.1 or WP_008512286.1

9. 3-hydroxyacyl-CoA dehydratase (3-hydroxyhexanoyl-CoA), EC 4.2.1.74
   (S)-3-Hydroxyhexanoyl-CoA <-> H2O + Trans-Hex-2-enoyl-CoA  (cytosol)
   Genes: WP_008508723.1 or WP_008508838.1

10. Acyl-CoA dehydrogenase (hexanoyl-CoA), EC 1.3.99.3
   FAD + Hexanoyl-CoA (n-C6:0CoA) <-> FADH2 + Trans-Hex-2-enoyl-CoA  (cytosol)
   Genes: WP_008506388.1

11. Acetyl-CoA C-acyltransferase (hexanoyl-CoA) (r), EC 2.3.1.9
   Acetyl-CoA + Hexanoyl-CoA (n-C6:0CoA) <-> 3-Oxooctanoyl-CoA + CoA  (cytosol)
   Genes: WP_008506399.1 or WP_040627967.1

12. 3-hydroxyacyl-CoA dehydrogenase (3-oxooctanoyl-CoA), EC 1.1.1.35
   3-Oxooctanoyl-CoA + H+ + NADH <-> (S)-3-Hydroxyoctanoyl-CoA + NAD+  (cytosol)
   Genes: WP_008506400.1 or WP_008512286.1

13. 3-hydroxyacyl-CoA dehydratase (3-hydroxyoctanoyl-CoA), EC 4.2.1.74
   (S)-3-Hydroxyoctanoyl-CoA <-> H2O + Trans-Oct-2-enoyl-CoA  (cytosol)
   Genes: WP_008508723.1 or WP_008508838.1

14. Acyl-CoA dehydrogenase (octanoyl-CoA), EC 1.3.99.3
   FAD + Octanoyl-CoA (n-C8:0CoA) <-> FADH2 + Trans-Oct-2-enoyl-CoA  (cytosol)
   Genes: WP_008506388.1

15. Acetyl-CoA C-acyltransferase (octanoyl-CoA) (r), EC 2.3.1.9
   Acetyl-CoA + Octanoyl-CoA (n-C8:0CoA) <-> 3-Oxodecanoyl-CoA + CoA  (cytosol)
   Genes: WP_008506399.1 or WP_040627967.1

16. 3-hydroxyacyl-CoA dehydrogenase (3-oxodecanoyl-CoA), EC 1.1.1.35
   3-Oxodecanoyl-CoA + H+ + NADH <-> (S)-3-Hydroxydecanoyl-CoA + NAD+  (cytosol)
   Genes: WP_008506400.1 or WP_008512286.1

17. 3-hydroxyacyl-CoA dehydratase (3-hydroxydecanoyl-CoA), EC 4.2.1.74
   (S)-3-Hydroxydecanoyl-CoA <-> Trans-Dec-2-enoyl-CoA + H2O  (cytosol)
   Genes: WP_008508723.1 or WP_008508838.1

18. Acyl-CoA dehydrogenase (decanoyl-CoA), EC 1.3.99.3
   Decanoyl-CoA (n-C10:0CoA) + FAD <-> Trans-Dec-2-enoyl-CoA + FADH2  (cytosol)
   Genes: WP_008506388.1

19. Acetyl-CoA C-acyltransferase (dodecanoyl-CoA) (r), EC 2.3.1.9
   Acetyl-CoA + Dodecanoyl-CoA (n-C12:0CoA) <-> 3-Oxotetradecanoyl-CoA + CoA  (cytosol)
   Genes: WP_008506399.1 or WP_040627967.1

20. 3-hydroxyacyl-CoA dehydrogenase (3-oxotetradecanoyl-CoA), EC 1.1.1.35
   3-Oxotetradecanoyl-CoA + H+ + NADH <-> (S)-3-Hydroxytetradecanoyl-CoA + NAD+  (cytosol)
   Genes: WP_008506400.1 or WP_008512286.1

21. 3-hydroxyacyl-CoA dehydratase (3-hydroxytetradecanoyl-CoA), EC 4.2.1.74
   (S)-3-Hydroxytetradecanoyl-CoA <-> H2O + Trans-Tetradec-2-enoyl-CoA  (cytosol)
   Genes: WP_008508723.1 or WP_008508838.1

22. Acyl-CoA dehydrogenase (tetradecanoyl-CoA), EC 1.3.99.3
   FAD + Tetradecanoyl-CoA (n-C14:0CoA) <-> FADH2 + Trans-Tetradec-2-enoyl-CoA  (cytosol)
   Genes: WP_008506388.1

23. 3-cis-2-trans-enoyl-CoA isomerase, EC 5.3.3.8
   Tetradecenoyl-CoA (n-C14:1CoA) <-> Trans-Tetradec-2-enoyl-CoA  (cytosol)
   Genes: WP_008508723.1

24. Acetyl-CoA C-acyltransferase (tetradecanoyl-CoA) (r), EC 2.3.1.9
   Acetyl-CoA + Tetradecanoyl-CoA (n-C14:0CoA) <-> 3-Oxohexadecanoyl-CoA + CoA  (cytosol)
   Genes: WP_008506399.1 or WP_040627967.1

25. 3-hydroxyacyl-CoA dehydrogenase (3-oxohexadecanoyl-CoA), EC 1.1.1.35
   3-Oxohexadecanoyl-CoA + H+ + NADH <-> (S)-3-Hydroxyhexadecanoyl-CoA + NAD+  (cytosol)
   Genes: WP_008506400.1 or WP_008512286.1

26. 3-hydroxyacyl-CoA dehydratase (3-hydroxyhexadecanoyl-CoA), EC 4.2.1.74
   (S)-3-Hydroxyhexadecanoyl-CoA <-> H2O + Trans-Hexadec-2-enoyl-CoA  (cytosol)
   Genes: WP_008508723.1 or WP_008508838.1

27. Acyl-CoA dehydrogenase (hexadecanoyl-CoA), EC 1.3.99.3
   FAD + Palmitoyl-CoA (n-C16:0CoA) <-> FADH2 + Trans-Hexadec-2-enoyl-CoA  (cytosol)
   Genes: WP_008506388.1

28. 3-cis-2-trans-enoyl-CoA isomerase, EC 5.3.3.8
   Hexadecenoyl-CoA (n-C16:1CoA) <-> Trans-Hexadec-2-enoyl-CoA  (cytosol)
   Genes: WP_008508723.1

29. Acetyl-CoA acyltransferase (hexadecanoyl-CoA), (r)
   3-Oxooctadecanoyl-CoA + CoA <-> Acetyl-CoA + Palmitoyl-CoA (n-C16:0CoA)  (cytosol)
   Genes: WP_040627967.1

30. Acetyl-CoA carboxylase, EC 6.4.1.2
   Acetyl-CoA + ATP + Bicarbonate -> ADP + H+ + Malonyl-CoA + Phosphate  (cytosol)
   Genes: (WP_008507574.1 and WP_040626258.1) or (WP_008506316.1 and WP_008507003.1 and WP_008511360.1 and WP_040627453.1)

31. Malonyl-CoA-ACP transacylase, EC 2.3.1.86
   Acyl carrier protein + Malonyl-CoA <-> CoA + Malonyl-[acyl-carrier protein]  (cytosol)
   Genes: WP_008508094.1

32. Beta-ketoacyl-ACP synthase, EC 2.3.1.86
   Acetyl-ACP + H+ + Malonyl-[acyl-carrier protein] -> Acyl carrier protein + Acetoacetyl-ACP + CO2  (cytosol)
   Genes: WP_008507002.1 or WP_008508384.1 or WP_008512848.1 or WP_008512854.1 or WP_008512866.1

33. Acetyl-CoA ACP transacylase, EC 2.3.1.86
   Acyl carrier protein + Acetyl-CoA <-> Acetyl-ACP + CoA  (cytosol)
   Genes: WP_008507002.1 or WP_008508384.1 or WP_008508922.1 or WP_008512854.1 or WP_008512866.1 or (WP_008508386.1 and WP_008508922.1)

34. Beta-ketoacyl-ACP synthase (2), EC 2.3.1.180
   Acetyl-CoA + H+ + Malonyl-[acyl-carrier protein] -> Acetoacetyl-ACP + CO2 + CoA  (cytosol)
   Genes: WP_008507002.1 or WP_008508384.1 or WP_008508922.1 or WP_008512854.1 or WP_008512866.1

35. 3-hydroxy-myristoyl-ACP synthesis
   Dodecanoyl-ACP (n-C12:0ACP) + 2 H+ + Malonyl-[acyl-carrier protein] + NADPH -> (R)-3-Hydroxytetradecanoyl-[acyl-carrier protein] + Acyl carrier protein + CO2 + NADP+  (cytosol)
   Genes: (WP_008508384.1 and WP_008512879.1) or (WP_008512848.1 and WP_008512879.1)

36. Malonyl-ACP decarboxylase, EC 4.1.1.87
   H+ + Malonyl-[acyl-carrier protein] -> Acetyl-ACP + CO2  (cytosol)
   Genes: WP_008507002.1 or WP_008508384.1 or WP_008512848.1 or WP_008512854.1 or WP_008512866.1

37. Acyl-CoA dehydrogenase (dodecanoyl-CoA), EC 1.3.99.3
   Dodecanoyl-CoA (n-C12:0CoA) + FAD -> Trans-Dodec-2-enoyl-CoA + FADH2  (cytosol)
   Genes: WP_008506388.1

38. 3-hydroxyacyl-CoA dehydratase (3-hydroxydodecanoyl-CoA), EC 4.2.1.74
   (S)-3-Hydroxydodecanoyl-CoA <-> Trans-Dodec-2-enoyl-CoA + H2O  (cytosol)
   Genes: WP_008508723.1 or WP_008508838.1

39. Acyl-CoA dehydrogenase (octadecanoyl-CoA)
   FAD + Stearoyl-CoA (n-C18:0CoA) <-> FADH2 + Trans-Octadec-2-enoyl-CoA  (cytosol)
   Genes: WP_008506388.1

40. 3-cis-2-trans-enoyl-CoA isomerase, EC 5.3.3.8
   Octadecenoyl-CoA (n-C18:1CoA) <-> Trans-Octadec-2-enoyl-CoA  (cytosol)
   Genes: WP_008508723.1

41. 3-hydroxyacyl-CoA dehydratase (3-hydroxyoctadecanoyl-CoA), EC 4.2.1.134
   (S)-3-Hydroxyoctadecanoyl-CoA <-> H2O + Trans-Octadec-2-enoyl-CoA  (cytosol)
   Genes: WP_008508723.1

42. 3-hydroxyacyl-CoA dehydrogenase (3-oxododecanoyl-CoA), EC 1.1.1.35
   3-Oxododecanoyl-CoA + H+ + NADH <-> (S)-3-Hydroxydodecanoyl-CoA + NAD+  (cytosol)
   Genes: WP_008506400.1 or WP_008512286.1

43. 3-hydroxyacyl-CoA dehydrogenase (3-oxooctadecanoyl-CoA), peroxisomal, EC 1.1.1.35
   3-Oxooctadecanoyl-CoA + H+ + NADH <-> (S)-3-Hydroxyoctadecanoyl-CoA + NAD+  (cytosol)
   Genes: WP_008512286.1